MapMan bin: Amino acid metabolism > amino acid degradation
Species: Physcomitrium patens
Database: MapMan bin assignment (MapMan store resource 542)
Identifier: 4.6
Parent bin: Amino acid metabolism
Child terms with annotated genes: Amino acid metabolism > amino acid degradation > arginine (6); Amino acid metabolism > amino acid degradation > gamma-aminobutyrate (GABA) (10); Amino acid metabolism > amino acid degradation > proline (4); Amino acid metabolism > amino acid degradation > lysine (5); Amino acid metabolism > amino acid degradation > threonine (2); Amino acid metabolism > amino acid degradation > cysteine (5); Amino acid metabolism > amino acid degradation > branched-chain amino acids (26); Amino acid metabolism > amino acid degradation > aromatic amino acids (12); Amino acid metabolism > amino acid degradation > methionine (3)

Amino acid metabolism > amino acid degradation > arginine (6):
pp3c12_18460v3.1, pp3c19_11440v3.1, pp3c21_1390v3.1, pp3c24_19130v3.1, pp3c24_5050v3.1, pp3c5_2190v3.1

Amino acid metabolism > amino acid degradation > gamma-aminobutyrate (GABA) (10):
- pp3c1_32910v3.1
- pp3c1_42020v3.1
- pp3c23_12960v3.1
- pp3c23_7780v3.1
- pp3c26_10950v3.1
- pp3c26_10958v3.1
- pp3c6_25350v3.1
- pp3c6_27580v3.1
- pp3s30_710v3.1
- pp3s58_320v3.1

Amino acid metabolism > amino acid degradation > proline (4):
pp3c16_2800v3.1, pp3c17_4560v3.1, pp3c5_4940v3.1, pp3c5_9640v3.1

Amino acid metabolism > amino acid degradation > lysine (5):
pp3c14_9960v3.1, pp3c2_8090v3.1, pp3c27_7000v3.1, pp3c2_8099v3.1, pp3c26_11820v3.1

Amino acid metabolism > amino acid degradation > threonine (2):
pp3c4_31180v3.1, pp3c9_5670v3.1

Amino acid metabolism > amino acid degradation > cysteine (5):
- pp3c6_18870v3.1
- pp3c8_13110v3.1
- pp3c15_10210v3.1
- pp3c9_17670v3.1
- pp3c9_13000v3.1

Amino acid metabolism > amino acid degradation > branched-chain amino acids (26):
- pp3c10_12890v3.1
- pp3c10_360v3.1
- pp3c11_25880v3.1
- pp3c14_21300v3.1
- pp3c15_18640v3.1
- pp3c15_18800v3.1
- pp3c15_5050v3.1
- pp3c16_12620v3.1
- pp3c16_17130v3.1
- pp3c16_2020v3.1
- pp3c17_14660v3.1
- pp3c17_21600v3.1
- pp3c18_10570v3.1
- pp3c1_40350v3.1
- pp3c20_1720v3.1
- pp3c21_4880v3.1
- pp3c26_13090v3.1
- pp3c3_15010v3.1
- pp3c3_17080v3.1
- pp3c3_22750v3.1
- pp3c4_17830v3.1
- pp3c7_200v3.1
- pp3c7_480v3.1
- pp3c7_4810v3.1
- pp3c9_5710v3.1
- pp3s32_560v3.1

Amino acid metabolism > amino acid degradation > aromatic amino acids (12):
pp3c22_9790v3.1, pp3c4_30870v3.1, pp3c20_8270v3.1, pp3c16_940v3.1, pp3c22_9793v3.1, pp3c1_32920v3.1, pp3c4_30790v3.1, pp3c4_7990v3.1, pp3s64_90v3.1, pp3c8_13930v3.1, pp3c4_30950v3.1, pp3c13_16620v3.1

Amino acid metabolism > amino acid degradation > methionine (3):
pp3c13_23730v3.1, pp3c7_23100v3.1, pp3c3_14200v3.1
